# Teichoic acid biosynthesis - Comamonas serinivorans
KEGG pathway cser00552
Organism: Comamonas serinivorans (Prokaryotes > Bacteria > Betaproteobacteria > Comamonas)
Derived from the reference map by orthology, which does not show that the pathway is active here.
Class: Metabolism > Glycan biosynthesis and metabolism

Teichoic acids (TAs) are a class of cell surface glycopolymers found in the cell wall of Gram-positive bacteria. They are anionic polymers consisting of glycerol phosphate (GroP) or ribitol phosphate (RboP) repeat units linked by phosphodiester bonds. There are two types of teichoic acids: wall teichoic acid (WTA), which is attached to peptidoglycan by a disaccharide linkage unit, and lipoteichoic acid (LTA), which is attached to the plasma membrane by the Glc-DAG anchor. The repat units of both WTA and LTA may further be modified by glycosyl residues and/or D-alanine esters, generating structural variations.

Reactions
di-trans,poly-cis-Undecaprenyl diphosphate => di-trans,poly-cis-Undecaprenyl phosphate. di-trans,poly-cis-Undecaprenyl diphosphate + H2O <=> di-trans,poly-cis-Undecaprenyl phosphate + Orthophosphate (R05627, EC 3.6.1.27). Catalysed by undecaprenyl-diphosphatase: CCO03_11310.

Compounds on the reference map, across all species
UDP-N-acetyl-alpha-D-glucosamine; Choline; D-Alanine; CDP-choline; Phosphatidylglycerol; CDP-glycerol; Choline phosphate; 1,2-Diacyl-sn-glycerol; CDP-ribitol; di-trans,poly-cis-Undecaprenyl diphosphate; UDP-2-acetamido-4-dehydro-2,6-dideoxyglucose; di-trans,poly-cis-Undecaprenyl phosphate; N-Acetyl-beta-D-mannosaminyl-(1->4)-N-acetyl-alpha-D-glucosaminyl-diphospho-ditrans,octacis-undecaprenol; UDP-D-glucose; UDP-D-galactose; UDP-N-acetyl-D-glucosamine; UDP-N-acetyl-D-galactosamine; UDP-N-acetyl-D-mannosamine; beta-GlcNAc-P-undecaprenol; N-Acetyl-alpha-D-glucosaminyl-diphospho-ditrans,octacis-undecaprenol; 4-O-[(2R)-1-Glycerophospho]-N-acetyl-beta-D-mannosaminyl-(1->4)-N-acetyl-alpha-D-glucosaminyl-diphospho-ditrans,octacis-undecaprenol; PolyGroP-WTA; alpha-Glycosylated WTA; Und-PP-GlcNAc-ManNAc-GroP-RboP; PolyRboP-WTA; beta-Glycosylated WTA; (Ala)1 (Glc)1 (GlcNAc)1 (Gro)1 (ManNAc)1 (Rib-ol)2 (*)1 (P)3 (PP-Und)1; (GlcNAc)1 (Gro)2 (ManNAc)1 (P)2 (PP-Und)1; (GlcNAc)1 (Gro)2 (ManNAc)1 (Rib-ol)1 (*)1 (P)3 (PP-Und)1; alpha-O-GlcNAcylated WTA; (Ala)1 (GlcNAc)2 (Gro)2 (ManNAc)1 (Rib-ol)1 (*)1 (P)3 (PP-Und)1; beta-O-GlcNAcylated WTA; (Ala)1 (GlcNAc)2 (Gro)2 (ManNAc)1 (Rib-ol)1 (*)1 (P)3 (PP-Und)1; (GlcNAc)2 (Gro)2 (ManNAc)1 (Rib-ol)1 (*)1 (P)3 (PP-Und)1; (Ala)1 (GlcNAc)2 (Gro)2 (ManNAc)1 (Rib-ol)1 (*)1 (P)3 (PP-Und)1; (Ala)1 (Glc)1 (GlcNAc)1 (Gro)2 (ManNAc)1 (*)1 (P)2 (PP-Und)1; beta-Glc-DAG; Glc2-DAG; GroP-Glc2DAG; Polyglycerolphosphate lipoteichoic acid; (DAG)1 (Glc)2 (GlcNAc)1 (Gro)2 (*)1 (P)2; (Ala)1 (DAG)1 (Glc)2 (GlcNAc)1 (Gro)2 (*)1 (P)2; alpha-Glc-DAG; GalGlc-DAG; GroP-Gal-Glc-DAG; Polyglycerolphosphate lipoteichoic acid; Und-P-Gal; (DAG)1 (Gal)2 (Glc)1 (Gro)2 (*)1 (P)2; (Ala)1 (DAG)1 (Gal)2 (Glc)1 (Gro)2 (*)1 (P)2; UDP-AATGal; (FucNAc4N)1 (PP-Und)1; (FucNAc4N)1 (Glc)1 (PP-Und)1; (FucNAc4N)1 (Glc)1 (Rib-ol)1 (P)1 (PP-Und)1; (FucNAc4N)1 (GalNAc)1 (Glc)1 (Rib-ol)1 (P)1 (PP-Und)1; (FucNAc4N)1 (GalNAc)2 (Glc)1 (Rib-ol)1 (P)1 (PP-Und)1; (Cho)1 (FucNAc4N)1 (GalNAc)2 (Glc)1 (Rib-ol)1 (P)2 (PP-Und)1; (Cho)2 (FucNAc4N)1 (GalNAc)2 (Glc)1 (Rib-ol)1 (P)3 (PP-Und)1; (Cho)4 (FucNAc4N)2 (GalNAc)4 (Glc)2 (Rib-ol)2 (*)1 (P)6 (PP-Und)1; (Cho)4 (DAG)1 (FucNAc4N)2 (GalNAc)4 (Glc)3 (Rib-ol)2 (*)1 (P)6

Related pathways
Glycerolipid metabolism; Terpenoid backbone biosynthesis
